Iron-sulfur cluster biosynthesis in Zestomonas carbonaria

Class: Cofactor biosynthesis. Proteins placed by automatic annotation (unreviewed entries).

Member: cysteine desulfurase (EC 2.8.1.7). Genes: iscS (PSEWESI4_02320, A0A7U7I9R5)
  (sulfur carrier)-H + L-cysteine = (sulfur carrier)-SH + L-alanine [RHEA:43892]
